# Bostr.1460s0015 targets

Organism: Boechera stricta
Source: PlantRegMap
Method: promoter scan with the factor's binding motif, no further support

Genes with the motif in their promoter (598):
Bostr.22252s0069, Bostr.15654s0056, Bostr.26326s0085, Bostr.13671s0366, Bostr.3751s0035, Bostr.20129s0444, Bostr.26833s0442, Bostr.19424s0854, Bostr.10040s0288, Bostr.20129s0541, Bostr.3751s0036, Bostr.25463s0110, Bostr.5325s0099, Bostr.29223s0197, Bostr.26833s0484, Bostr.9345s0013, Bostr.19424s0377, Bostr.13158s0078, Bostr.7867s1043, Bostr.2983s0183, Bostr.0568s0189, Bostr.7128s0395, Bostr.23794s0201, Bostr.3640s0135, Bostr.16335s0024,
Bostr.10689s0108, Bostr.7867s0710, Bostr.18473s0288, Bostr.26833s0240, Bostr.25463s0038, Bostr.26833s0206, Bostr.2021s0101, Bostr.26833s0252, Bostr.13129s0225, Bostr.11793s0118, Bostr.10273s0369, Bostr.7365s0010, Bostr.10273s0231, Bostr.10058s0022, Bostr.7867s0295, Bostr.13158s0055, Bostr.30057s0028, Bostr.0556s0580, Bostr.27991s0203, Bostr.25993s0036, Bostr.30275s0056, Bostr.26959s0212, Bostr.1040s0044, Bostr.27895s0139, Bostr.26833s0888,
Bostr.13158s0327, Bostr.3751s0012, Bostr.2021s0097, Bostr.26959s0388, Bostr.13208s0032, Bostr.26959s0263, Bostr.16335s0046, Bostr.26959s0004, Bostr.2021s0042, Bostr.2902s0100, Bostr.0124s0113, Bostr.1774s0039, Bostr.7903s0017, Bostr.18473s0007, Bostr.15774s0307, Bostr.26833s0825, Bostr.7128s0406, Bostr.20903s0101, Bostr.15697s0413, Bostr.5022s0056, Bostr.13158s0224, Bostr.13129s0508, Bostr.5325s0104, Bostr.7867s1083, Bostr.9600s0023,
Bostr.7867s0425, Bostr.0597s0021, Bostr.30275s0043, Bostr.10689s0136, Bostr.1040s0039, Bostr.16335s0001, Bostr.21942s0005, Bostr.15697s0078, Bostr.26527s0140, Bostr.7128s0526, Bostr.24513s0194, Bostr.7867s1523, Bostr.19424s0144, Bostr.2902s0192, Bostr.7867s0452, Bostr.13129s0040, Bostr.19424s0961, Bostr.13671s0017, Bostr.26675s0099, Bostr.13158s0103, Bostr.7867s0559, Bostr.20055s0042, Bostr.29827s0225, Bostr.3148s0199, Bostr.26527s0301,
Bostr.0556s0471, Bostr.0697s0093, Bostr.10040s0179, Bostr.2902s0092, Bostr.26527s0349, Bostr.9638s0062, Bostr.2983s0046, Bostr.19424s0447, Bostr.1774s0028, Bostr.0597s0096, Bostr.7867s0541, Bostr.19424s0652, Bostr.7128s0546, Bostr.0697s0140, Bostr.18351s0138, Bostr.2392s0010, Bostr.24340s0009, Bostr.7867s1368, Bostr.0597s0046, Bostr.29246s0036, Bostr.15697s0144, Bostr.7305s0081, Bostr.29044s0066, Bostr.13175s0034, Bostr.7867s0108,
Bostr.13158s0213, Bostr.17775s0029, Bostr.0556s0470, Bostr.13671s0481, Bostr.2570s0217, Bostr.22252s0198, Bostr.26959s0191, Bostr.25993s0243, Bostr.13671s0282, Bostr.20505s0176, Bostr.8819s0186, Bostr.9638s0014, Bostr.10273s0146, Bostr.26675s0096, Bostr.29827s0224, Bostr.13671s0213, Bostr.28625s0080, Bostr.26675s0245, Bostr.15697s0325, Bostr.3979s0001, Bostr.19046s0089, Bostr.0556s0560, Bostr.6864s0137, Bostr.30275s0312, Bostr.7867s0981,
Bostr.28625s0079, Bostr.19424s0392, Bostr.12302s0109, Bostr.13129s0353, Bostr.7128s0394, Bostr.12302s0087, Bostr.7128s0420, Bostr.26527s0414, Bostr.13129s0229, Bostr.2983s0014, Bostr.20129s0460, Bostr.13158s0164, Bostr.10273s0366, Bostr.25993s0354, Bostr.15697s0077, Bostr.7867s0145, Bostr.26833s0148, Bostr.19424s1014, Bostr.20505s0157, Bostr.21382s0001, Bostr.15774s0187, Bostr.0697s0081, Bostr.9638s0017, Bostr.2128s0037, Bostr.18473s0178,
Bostr.10199s0113, Bostr.20903s0001, Bostr.7128s0400, Bostr.28625s0186, Bostr.8819s0067, Bostr.10273s0368, Bostr.7867s1210, Bostr.20505s0017, Bostr.1774s0029, Bostr.23794s0669, Bostr.7867s0906, Bostr.7200s0093, Bostr.23794s0865, Bostr.3359s0122, Bostr.2570s0346, Bostr.23997s0007, Bostr.26527s0217, Bostr.26833s0457, Bostr.15774s0220, Bostr.20129s0065, Bostr.3640s0146, Bostr.18473s0227, Bostr.7867s0927, Bostr.27991s0039, Bostr.9017s0014,
Bostr.18473s0384, Bostr.30275s0270, Bostr.3148s0005, Bostr.7200s0109, Bostr.25219s0007, Bostr.13208s0023, Bostr.18473s0193, Bostr.10273s0121, Bostr.25463s0381, Bostr.6864s0268, Bostr.26527s0473, Bostr.19424s0552, Bostr.19424s0969, Bostr.26833s0763, Bostr.0556s0176, Bostr.7128s0632, Bostr.26527s0348, Bostr.3148s0141, Bostr.25463s0072, Bostr.26959s0359, Bostr.26833s0969, Bostr.13208s0034, Bostr.25463s0380, Bostr.25219s0224, Bostr.23794s0853,
Bostr.12302s0012, Bostr.8169s0033, Bostr.30057s0053, Bostr.26326s0132, Bostr.27895s0009, Bostr.16327s0003, Bostr.15697s0177, Bostr.27991s0186, Bostr.29223s0154, Bostr.29514s0021, Bostr.0124s0158, Bostr.26833s0005, Bostr.9017s0011, Bostr.19424s0613, Bostr.3640s0133, Bostr.27991s0209, Bostr.7867s0217, Bostr.18351s0011, Bostr.3359s0029, Bostr.13671s0198, Bostr.29514s0066, Bostr.26833s0618, Bostr.12645s0038, Bostr.7867s0172, Bostr.20129s0452,
Bostr.26833s0090, Bostr.20129s0047, Bostr.13158s0326, Bostr.0556s0543, Bostr.22157s0016, Bostr.22157s0070, Bostr.3751s0024, Bostr.18351s0199, Bostr.19424s0852, Bostr.18351s0035, Bostr.2128s0015, Bostr.25219s0259, Bostr.30275s0429, Bostr.0556s0455, Bostr.10689s0135, Bostr.25219s0345, Bostr.20055s0009, Bostr.26959s0236, Bostr.22252s0133, Bostr.30275s0291, Bostr.25463s0400, Bostr.26959s0213, Bostr.29223s0104, Bostr.8819s0062, Bostr.10089s0023,
Bostr.25463s0094, Bostr.19424s0691, Bostr.5022s0068, Bostr.20903s0128, Bostr.15774s0333, Bostr.29223s0084, Bostr.7200s0119, Bostr.10040s0227, Bostr.6758s0032, Bostr.7867s1418, Bostr.10040s0272, Bostr.23794s0273, Bostr.7903s0066, Bostr.26228s0001, Bostr.26527s0024, Bostr.8169s0026, Bostr.8819s0027, Bostr.22252s0346, Bostr.10273s0374, Bostr.19424s1087, Bostr.2128s0089, Bostr.20129s0334, Bostr.3148s0003, Bostr.25219s0223, Bostr.7867s0290,
Bostr.23794s0204, Bostr.0556s0113, Bostr.26833s0433, Bostr.19424s0393, Bostr.7867s1203, Bostr.20903s0123, Bostr.29223s0148, Bostr.4129s0001, Bostr.14419s0009, Bostr.19424s0757, Bostr.19424s0902, Bostr.0597s0198, Bostr.5325s0118, Bostr.13671s0257, Bostr.12645s0005, Bostr.1774s0020, Bostr.13129s0258, Bostr.18351s0153, Bostr.15697s0446, Bostr.23794s0112, Bostr.15697s0368, Bostr.7867s0344, Bostr.26326s0127, Bostr.29514s0016, Bostr.7200s0132,
Bostr.20903s0022, Bostr.24513s0143, Bostr.15697s0074, Bostr.10273s0147, Bostr.29827s0034, Bostr.29223s0198, Bostr.7867s0603, Bostr.9600s0019, Bostr.30275s0363, Bostr.7867s0445, Bostr.20129s0544, Bostr.0556s0491, Bostr.25219s0497, Bostr.25993s0353, Bostr.10689s0107, Bostr.25993s0075, Bostr.10273s0190, Bostr.10040s0232, Bostr.3640s0147, Bostr.2983s0159, Bostr.7128s0049, Bostr.6251s0121, Bostr.10199s0037, Bostr.3288s0007, Bostr.7867s0124,
Bostr.3148s0109, Bostr.20129s0196, Bostr.25993s0096, Bostr.16335s0014, Bostr.26833s0521, Bostr.7867s0291, Bostr.25219s0217, Bostr.27991s0204, Bostr.13130s0001, Bostr.26833s0485, Bostr.3288s0050, Bostr.0568s0248, Bostr.26833s0795, Bostr.27991s0041, Bostr.7867s0780, Bostr.7867s1464, Bostr.13129s0157, Bostr.10040s0279, Bostr.29223s0143, Bostr.26833s0920, Bostr.18473s0022, Bostr.5325s0044, Bostr.10273s0390, Bostr.4824s0016, Bostr.26527s0452,
Bostr.13129s0025, Bostr.3751s0048, Bostr.25219s0032, Bostr.2570s0216, Bostr.26833s0035, Bostr.29344s0015, Bostr.22252s0132, Bostr.2570s0128, Bostr.26326s0137, Bostr.0597s0197, Bostr.29044s0057, Bostr.0556s0292, Bostr.30275s0071, Bostr.0556s0219, Bostr.23794s0050, Bostr.7867s0173, Bostr.13671s0251, Bostr.29044s0076, Bostr.18351s0067, Bostr.3148s0122, Bostr.10875s0002, Bostr.7867s0186, Bostr.26959s0314, Bostr.2570s0134, Bostr.18351s0254,
Bostr.15774s0242, Bostr.26959s0398, Bostr.22252s0192, Bostr.20903s0027, Bostr.20129s0360, Bostr.26833s0742, Bostr.18473s0008, Bostr.20903s0183, Bostr.7867s0174, Bostr.18473s0130, Bostr.26675s0009, Bostr.10689s0099, Bostr.23794s0670, Bostr.26959s0210, Bostr.13671s0103, Bostr.13129s0384, Bostr.15697s0337, Bostr.7867s1632, Bostr.24513s0065, Bostr.25219s0203, Bostr.23794s0107, Bostr.5763s0016, Bostr.10273s0067, Bostr.3279s0034, Bostr.8819s0071,
Bostr.19424s0683, Bostr.25463s0398, Bostr.13175s0033, Bostr.26833s0278, Bostr.20903s0191, Bostr.12659s0204, Bostr.5342s0017, Bostr.25993s0480, Bostr.10273s0345, Bostr.26833s0068, Bostr.15697s0192, Bostr.7128s0227, Bostr.3751s0044, Bostr.0568s0517, Bostr.19424s0968, Bostr.26675s0404, Bostr.0556s0440, Bostr.13129s0028, Bostr.12302s0075, Bostr.12659s0298, Bostr.7903s0149, Bostr.7867s0105, Bostr.7128s0054, Bostr.12659s0011, Bostr.12659s0016,
Bostr.7867s0024, Bostr.26527s0029, Bostr.28625s0151, Bostr.25219s0054, Bostr.3148s0126, Bostr.3640s0038, Bostr.6251s0151, Bostr.13129s0249, Bostr.20903s0119, Bostr.24399s0056, Bostr.10040s0037, Bostr.25463s0290, Bostr.23794s0754, Bostr.7867s0920, Bostr.24513s0191, Bostr.25993s0068, Bostr.7128s0657, Bostr.3148s0006, Bostr.6864s0267, Bostr.13129s0242, Bostr.27991s0009, Bostr.28794s0033, Bostr.7903s0072, Bostr.2570s0300, Bostr.24399s0024,
Bostr.30275s0290, Bostr.3148s0038, Bostr.26833s0633, Bostr.19424s1069, Bostr.26959s0092, Bostr.26833s0003, Bostr.29827s0264, Bostr.13129s0203, Bostr.2902s0353, Bostr.27895s0164, Bostr.19424s0489, Bostr.25463s0104, Bostr.20129s0048, Bostr.26527s0302, Bostr.28625s0312, Bostr.18473s0295, Bostr.2021s0093, Bostr.15774s0260, Bostr.2570s0205, Bostr.19424s0510, Bostr.20903s0039, Bostr.19766s0001, Bostr.7867s0779, Bostr.2902s0267, Bostr.27991s0055,
Bostr.28625s0125, Bostr.24513s0193, Bostr.24399s0027, Bostr.7903s0135, Bostr.20903s0182, Bostr.5022s0026, Bostr.23794s0399, Bostr.3148s0018, Bostr.22252s0339, Bostr.23794s0192, Bostr.22252s0347, Bostr.7867s0667, Bostr.15697s0141, Bostr.7128s0532, Bostr.10040s0224, Bostr.25219s0399, Bostr.3359s0016, Bostr.5763s0031, Bostr.0124s0040, Bostr.9638s0088, Bostr.26959s0125, Bostr.2570s0110, Bostr.15697s0322, Bostr.28625s0099, Bostr.13208s0033,
Bostr.22252s0098, Bostr.7128s0491, Bostr.18473s0198, Bostr.0556s0558, Bostr.10689s0015, Bostr.7305s0080, Bostr.30057s0010, Bostr.21879s0002, Bostr.3148s0050, Bostr.2618s0064, Bostr.23794s0797, Bostr.0556s0711, Bostr.0556s0733, Bostr.15774s0076, Bostr.10040s0180, Bostr.0124s0103, Bostr.7128s0382, Bostr.10058s0034, Bostr.15697s0014, Bostr.25375s0021, Bostr.23794s0133, Bostr.6864s0109, Bostr.7867s1417, Bostr.26833s0327, Bostr.0124s0153,
Bostr.6864s0215, Bostr.7128s0701, Bostr.9017s0010, Bostr.19424s0196, Bostr.6371s0001, Bostr.29344s0014, Bostr.25463s0102, Bostr.1460s0140, Bostr.27895s0003, Bostr.18351s0213, Bostr.3640s0039, Bostr.7903s0052, Bostr.12722s0009, Bostr.25463s0361, Bostr.25463s0309, Bostr.13944s0001, Bostr.1040s0052, Bostr.15697s0108, Bostr.12659s0066, Bostr.2570s0147, Bostr.26833s0515, Bostr.25993s0546, Bostr.19424s0612, Bostr.3148s0261, Bostr.12659s0170,
Bostr.27895s0029, Bostr.21419s0001, Bostr.19424s1081, Bostr.25219s0004, Bostr.6758s0060, Bostr.13129s0284, Bostr.0556s0563, Bostr.8705s0007, Bostr.26675s0423, Bostr.22252s0082, Bostr.29044s0075, Bostr.10273s0223, Bostr.26675s0067, Bostr.25219s0189, Bostr.26833s0368, Bostr.0568s0228, Bostr.19424s0565, Bostr.26527s0474, Bostr.29827s0265, Bostr.26833s0948, Bostr.7867s1398, Bostr.13671s0368, Bostr.7867s1339
